Enterobactin biosynthesis in Buttiauxella agrestis ATCC 33320

Class: Siderophore biosynthesis. Proteins placed by automatic annotation (unreviewed entries).

Member. Genes: entD (GBAG_0929, A0A085GIE5)
  apo-[peptidyl-carrier protein] + CoA = holo-[peptidyl-carrier protein] + adenosine 3',5'-bisphosphate + H(+) [RHEA:46228]
  apo-[aryl-carrier protein] + CoA = holo-[aryl-carrier protein] + adenosine 3',5'-bisphosphate + H(+) [RHEA:48404]
